aerobic respiration (cytochrome c)

Organism: Populus trichocarpa
Source: PoplarCyc Gramene table (computationally predicted pathway/genome database)

Reactions in order:
1. 5 H+ [in] + NADH [in] + a ubiquinone <=> 4 H+ [out] + NAD+ [in] + a ubiquinol (EC 7.1.1.2; NADH-DEHYDROG-A-RXN; location: inner membrane (sensu Gram-negative Bacteria))
   enzyme: NADH:ubiquinone reductase (H+-translocating), encoded by GDPS-48278, GDPS-46749, GDPS-47397, GDPS-45572, GDPS-52672, GDPS-52046, GDPS-54078, GDPS-46120, GDPS-45722, GDPS-53103, GDPS-49818, GDPS-48482, GDPS-50938, GDPS-53508, GDPS-50297, GDPS-53390, GDPS-50277, GDPS-46500, GDPS-49511, GDPS-54023, GDPS-53520
2. a ubiquinol + 2 oxidized c-type cytochrome [out] => 2 H+ [out] + a ubiquinone + 2 reduced c-type cytochrome [out] (EC 7.1.1.8; 1.10.2.2-RXN)
   enzyme: ubiquinol-cytochrome-c reductase<p, encoded by GDPS-49346, GDPS-51486
3. dioxygen [in] + 8 H+ [in] + 4 reduced c-type cytochrome [out] => 4 H+ [out] + 2 H2O [in] + 4 oxidized c-type cytochrome [out] (EC 7.1.1.9; CYTOCHROME-C-OXIDASE-RXN)
   enzyme: cytochrome-c oxidase, encoded by GDPS-52414, GDPS-52411, GDPS-50783, GDPS-52743, GDPS-45690, GDPS-53511
4. a ubiquinone + succinate [in] => a ubiquinol + fumarate [in] (EC 1.3.5.1; SUCCINATE-DEHYDROGENASE-UBIQUINONE-RXN; location: inner membrane (sensu Gram-negative Bacteria))
   enzyme: succinate dehydrogenase (ubiquinone), encoded by GDPS-50910, GDPS-52352, GDPS-46142

Genes (32): GDPS-48278, GDPS-46749, GDPS-47397, GDPS-45572, GDPS-52672, GDPS-52046, GDPS-54078, GDPS-46120, GDPS-45722, GDPS-53103, GDPS-49818, GDPS-48482, GDPS-50938, GDPS-53508, GDPS-50297, GDPS-53390, GDPS-50277, GDPS-46500, GDPS-49511, GDPS-54023, GDPS-53520, GDPS-49346, GDPS-51486, GDPS-52414, GDPS-52411, GDPS-50783, GDPS-52743, GDPS-45690, GDPS-53511, GDPS-50910, GDPS-52352, GDPS-46142

Identifier: PWY-3781
Pathway class: Aerobic Respiration; Electron Transfer Chains
Evidence in the reference record: computational

Summary (from the reference record of this pathway):
NADH and FADH2 are formed in the glycolytic and TCA cycles. Each of these energy-rich molecules has a pair of electrons with high transfer potential. The free energy liberated during transfer of those electrons can be used for synthesizing ATP. This electron transfer is performed by a series of four large electron carriers complexes also known as complex I-IV (electron transport chain or respiratory chain), present in the inner mitochondrial membrane. These complexes facilitate the passage of electrons from lower to higher redox potentials. Of those complexes, complex I and II are involved in the oxidation of NADH and FADH2. The flow of electrons resulting from this oxidation causes protons to be pumped from the matrix side to the intermembrane space. This flow generates a proton-motive force composed of a pH gradient and a membrane potential. Those protons flow back into the matrix through various routes. Particularly, protons flow back through the ATP-synthesizing complex embedded in the mitochondrial membrane leading to the synthesis of ATP. Aerobic respiration combines the transport of electrons resulting from the oxidation of NADH and FADH2, paralleled with the creation of a proton gradient and accompanying membrane potential, leading to the synthesis of ATP.
